Multi-process regulation > Programmed Cell Death (PCD) system > vacuole-mediated cell death > cysteine proteinase (VPE)
Tripterygium wilfordii, MapMan bin assignment (PLAZA 5.0)

Identifier: 27.2.4.1
Parent bin: Multi-process regulation > Programmed Cell Death (PCD) system > vacuole-mediated cell death

Genes assigned to this bin (5):
TWI18G0296, TWI18G0806, TWI34G1745, TWI63G0238, TWI81G0959
